# Phenylalanine metabolism - Cryptomeria japonica (Japanese cedar)
KEGG pathway cjf00360
Organism: Cryptomeria japonica (Japanese cedar) (Eukaryotes > Plants > other Seed plants > Cypress family)
Genes are placed on KEGG's reference pathway by orthology. The organism may not use every step.
Class: Metabolism > Amino acid metabolism

Reactions:
* 5-Carboxy-2-pentenoyl-CoA => (3S)-3-Hydroxyadipyl-CoA. 5-Carboxy-2-pentenoyl-CoA + H2O <=> (3S)-3-Hydroxyadipyl-CoA (R06942, EC 4.2.1.17). Catalysed by enoyl-CoA hydratase: 131045740.
* Phenylpyruvate <=> L-Phenylalanine. L-Phenylalanine + 2-Oxoglutarate <=> Phenylpyruvate + L-Glutamate (R00694, EC 2.6.1.1, 2.6.1.9). Catalysed by aspartate aminotransferase, chloroplastic: 131043908; histidinol-phosphate aminotransferase: 131042126; aspartate aminotransferase, cytoplasmic: 131079683; aspartate aminotransferase, mitochondrial: 131047955; bifunctional aspartate aminotransferase and glutamate/aspartate-prephenate aminotransferase: 131071892.
* Phenylpyruvate <=> 2-Hydroxy-3-phenylpropenoate (R01378, EC 5.3.2.1). Catalysed by phenylpyruvate tautomerase: 131051673.
* L-Phenylalanine => trans-Cinnamate. L-Phenylalanine <=> trans-Cinnamate + Ammonia (R00697, EC 4.3.1.24). Catalysed by phenylalanine ammonia-lyase: 131067797, 131069178.
* L-Phenylalanine => Phenethylamine. L-Phenylalanine <=> Phenethylamine + CO2 (R00699, EC 4.1.1.28). Catalysed by aromatic-L-amino-acid/L-tryptophan decarboxylase: 131048782, 131048801.
* Phenethylamine <=> Phenylacetaldehyde. Phenethylamine + Oxygen + H2O <=> Phenylacetaldehyde + Ammonia + Hydrogen peroxide (R02613, EC 1.4.3.21). Catalysed by primary-amine oxidase: 131053107, 131053115, 131053118, 131062373.
